# Coenzyme metabolism > tetrahydrofolate metabolism > tetrahydrofolate (THF) interconversions > 10-formyl-THF synthetase

Organism: Carica papaya
Source: MapMan bin assignment (PLAZA 5.0)

Genes assigned to this bin (1):
- Cpa.g.sc119.97

Identifier: 7.5.7.1
Parent bin: Coenzyme metabolism > tetrahydrofolate metabolism > tetrahydrofolate (THF) interconversions
